Organism: Phyllostachys edulis
Source: MapMan bin assignment (PLAZA 5.0)

Genes assigned to this bin (3):
- PH02Gene28942
- PH02Gene41112
- PH02Gene50373

MapMan bin: Protein biosynthesis > translation initiation > Pre-Initiation Complex (PIC) module > eIF2 Met-tRNA binding factor activity > eIF2-GDP recycling complex (eIF2B) > component eIF2B-gamma
Identifier: 17.4.1.2.3.3
Parent bin: Protein biosynthesis > translation initiation > Pre-Initiation Complex (PIC) module > eIF2 Met-tRNA binding factor activity > eIF2-GDP recycling complex (eIF2B)
